Organism: Coffea canephora
Source: MapMan bin assignment (PLAZA 5.0)

Genes assigned to this bin (2):
- Cc05_g01040
- Cc09_g00570

MapMan bin: RNA biosynthesis > RNA polymerase II-dependent transcription > transcription co-activation > SAGA complex > HAT histone acetyltransferase module > component ADA2
Identifier: 15.3.4.3.1.2
Parent bin: RNA biosynthesis > RNA polymerase II-dependent transcription > transcription co-activation > SAGA complex > HAT histone acetyltransferase module
